Organism: Coffea arabica. Proteins placed by automatic annotation (unreviewed entries).

Member: aldose 1-epimerase (EC 5.1.3.3). Genes: LOC113698002 (A0A6P6T544), LOC113727171 (A0A6P6VV49), LOC113727170 (A0A6P6VYK5), LOC113732381 (A0A6P6WJH1), LOC113738729 (A0A6P6X4B3), LOC113739701 (A0A6P6X577), LOC113742809 (A0A6P6XFJ5), LOC113742178 (A0A6P6XFN8)
  alpha-D-glucose = beta-D-glucose [RHEA:10264]
Member: hexokinase (EC 2.7.1.1). Genes: LOC113691857 (A0A6P6SIM6)
  a D-hexose + ATP = a D-hexose 6-phosphate + ADP + H(+) [RHEA:22740]
  D-fructose + ATP = D-fructose 6-phosphate + ADP + H(+) [RHEA:16125]
Other members. Genes: LOC113699981 (A0A6P6TCJ3), LOC113701327 (A0A6P6TI45), LOC113702976 (A0A6P6TNB5), LOC113714791 (A0A6P6UVK7), LOC113741301 (A0A6P6XCJ6)

Pathway: hexose metabolism (carbohydrate metabolism) in Coffea arabica.
